L-methionine biosynthesis via de novo pathway in Brevibacillus borstelensis AK1

Class: Amino-acid biosynthesis. Proteins placed by automatic annotation (unreviewed entries).

Sub-pathway: L-homoserine from L-aspartate
Step 1 of 3: aspartate kinase (EC 2.7.2.4). Genes: I532_09027 (M8D9G1), I532_14578 (M8DF82), I532_00955 (M8E4D9)
  L-aspartate + ATP = 4-phospho-L-aspartate + ADP [RHEA:23776]
Step 2 of 3: aspartate-semialdehyde dehydrogenase (EC 1.2.1.11). Genes: asd (I532_00960, M8DKZ7)
  L-aspartate 4-semialdehyde + phosphate + NADP(+) = 4-phospho-L-aspartate + NADPH + H(+) [RHEA:24284]
Step 3 of 3: homoserine dehydrogenase (EC 1.1.1.3). Genes: I532_20046 (M8DBZ8), I532_08382 (M8DH53), I532_02435 (M8EG26)
  L-homoserine + NADP(+) = L-aspartate 4-semialdehyde + NADPH + H(+) [RHEA:15761]

Sub-pathway: L-methionine from L-homocysteine (MetH route)
Step 1 of 1: methionine synthase (EC 2.1.1.13). Genes: I532_07510 (M8DC22)
  (6S)-5-methyl-5,6,7,8-tetrahydrofolate + L-homocysteine = (6S)-5,6,7,8-tetrahydrofolate + L-methionine [RHEA:11172]

Sub-pathway: O-acetyl-L-homoserine from L-homoserine
Step 1 of 1: homoserine O-acetyltransferase (EC 2.3.1.31). Genes: metAA (I532_15146, M8E899)
  L-homoserine + acetyl-CoA = O-acetyl-L-homoserine + CoA [RHEA:13701]
